16bestgem Undaria pinnatifida: glycogen biosynthesis II (from UDP-D-Glucose)
Organism: Undaria pinnatifida
3 reactions and 10 genes.

1. GLYCOGENIN-GLUCOSYLTRANSFERASE-RXN
   UDP-α-D-glucose + a -> an α-D-glucosyl-[glycogenin] + UDP + H+  (cytosol)
   Genes: (UNPIN0005CG0690) or (UNPIN0463CG0010 and UNPIN2718CG0010 and UNPIN2014CG0010) or (UNPIN0266CG0150) or (UNPIN2014CG0050 and UNPIN0463CG0010 and UNPIN2406CG0010 and UNPIN2014CG0010 and UNPIN2718CG0010) or (UNPIN0180CG0280) or (UNPIN2014CG0050 and UNPIN2406CG0010)

2. RXN-7667
   UDP-α-D-glucose + an α-D-glucosyl-[glycogenin] -> (1,4-α-D-glucosyl)n-glucosyl glucogenin + UDP + H+  (cytosol)
   Genes: (UNPIN2014CG0050 and UNPIN0463CG0010 and UNPIN2406CG0010 and UNPIN2014CG0010 and UNPIN2718CG0010) or (UNPIN0266CG0150) or (UNPIN0180CG0280) or (UNPIN0463CG0010 and UNPIN2718CG0010 and UNPIN2014CG0010) or (UNPIN0005CG0690) or (UNPIN2014CG0050 and UNPIN2406CG0010)

3. 1,4-alpha-glucan branching enzyme (RXN-7669)
   a glucosylated glycogenin -> a glycogen  (cytosol)
   Genes: UNPIN0741CG0060 and UNPIN1109CG0010